A KEGG organism pathway
Organism: Xanthomonas theicola (Prokaryotes > Bacteria > other Gammaproteobacteria > Xanthomonas)
Derived from the reference map by orthology, which does not show that the pathway is active here.
Only part of this genome's gene assignments is listed here.

## Reaction sequence 1
1. Pyruvate + Thiamin diphosphate => 2-(alpha-Hydroxyethyl)thiamine diphosphate. Pyruvate + Thiamin diphosphate <=> 2-(alpha-Hydroxyethyl)thiamine diphosphate + CO2 (R00014, EC 1.2.4.1). Catalysed by pyruvate dehydrogenase E1 component: aceE (G4Q83_15255).
2. 2-(alpha-Hydroxyethyl)thiamine diphosphate + Enzyme N6-(lipoyl)lysine <=> [Dihydrolipoyllysine-residue acetyltransferase] S-acetyldihydrolipoyllysine + Thiamin diphosphate (R03270, EC 1.2.4.1). Catalysed by pyruvate dehydrogenase E1 component: aceE.
3. [Dihydrolipoyllysine-residue acetyltransferase] S-acetyldihydrolipoyllysine => Acetyl-CoA + Enzyme N6-(dihydrolipoyl)lysine. Acetyl-CoA + Enzyme N6-(dihydrolipoyl)lysine <=> CoA + [Dihydrolipoyllysine-residue acetyltransferase] S-acetyldihydrolipoyllysine (R02569, EC 2.3.1.12). Catalysed by pyruvate dehydrogenase E2 component (dihydrolipoyllysine-residue acetyltransferase): aceF (G4Q83_02685).
  Alternative to steps 1-3: Pyruvate => Acetyl-CoA. Pyruvate + CoA + NAD+ <=> Acetyl-CoA + CO2 + NADH + H+ (R00209, EC 1.2.1.104). Catalysed by pyruvate dehydrogenase E1 component: aceE; dihydrolipoyl dehydrogenase: lpdA (G4Q83_02690), lpdA (G4Q83_10510); pyruvate dehydrogenase E2 component (dihydrolipoyllysine-residue acetyltransferase): aceF.
4. Enzyme N6-(dihydrolipoyl)lysine <=> Enzyme N6-(lipoyl)lysine. Enzyme N6-(dihydrolipoyl)lysine + NAD+ <=> Enzyme N6-(lipoyl)lysine + NADH + H+ (R07618, EC 1.8.1.4). Catalysed by dihydrolipoyl dehydrogenase: lpdA.

## Reaction sequence 2
1. Octanoyl-[acp] => [Lipoyl-carrier protein E2]-N6-octanoyl-L-lysine. Octanoyl-[acp] + Lipoyl-carrier protein E2 <=> [Lipoyl-carrier protein E2]-N6-octanoyl-L-lysine + Acyl-carrier protein (R12427, EC 2.3.1.181). Catalysed by lipoyl(octanoyl) transferase: lipB (G4Q83_16275).
2. [Lipoyl-carrier protein E2]-N6-octanoyl-L-lysine => Enzyme N6-(dihydrolipoyl)lysine. [Lipoyl-carrier protein E2]-N6-octanoyl-L-lysine + [Fe-S] cluster scaffold protein carrying a [4Fe-4S]2+ cluster + 2 S-Adenosyl-L-methionine + 2 Reduced [2Fe-2S] ferredoxin + 8 H+ <=> Enzyme N6-(dihydrolipoyl)lysine + [Fe-S] cluster scaffold protein + 2 Hydrogen sulfide + 4 Fe2+ + 2 L-Methionine + 2 5'-Deoxyadenosine + 2 Oxidized [2Fe-2S] ferredoxin (R12423, EC 2.8.1.8). Catalysed by lipoyl synthase: lipA (G4Q83_16280).
3. From the substrate of step 1: Octanoyl-[acp] => [Glycine cleavage system H]-N6-octanoyl-L-lysine. Octanoyl-[acp] + Glycine cleavage system H <=> [Glycine cleavage system H]-N6-octanoyl-L-lysine + Acyl-carrier protein (R12428, EC 2.3.1.181). Catalysed by lipoyl(octanoyl) transferase: lipB.
4. [Glycine cleavage system H]-N6-octanoyl-L-lysine => Dihydrolipoylprotein. [Glycine cleavage system H]-N6-octanoyl-L-lysine + [Fe-S] cluster scaffold protein carrying a [4Fe-4S]2+ cluster + 2 S-Adenosyl-L-methionine + 2 Reduced [2Fe-2S] ferredoxin + 8 H+ <=> Dihydrolipoylprotein + [Fe-S] cluster scaffold protein + 2 Hydrogen sulfide + 4 Fe2+ + 2 L-Methionine + 2 5'-Deoxyadenosine + 2 Oxidized [2Fe-2S] ferredoxin (R12424, EC 2.8.1.8). Catalysed by lipoyl synthase: lipA.

## Reaction sequence 3
1. Glycine + Lipoylprotein <=> [Protein]-S8-aminomethyldihydrolipoyllysine + CO2 (R03425, EC 1.4.4.2). Catalysed by glycine cleavage system P protein (glycine dehydrogenase): gcvP (G4Q83_00775).
2. [Protein]-S8-aminomethyldihydrolipoyllysine + Tetrahydrofolate <=> Dihydrolipoylprotein + 5,10-Methylenetetrahydrofolate + Ammonia (R04125, EC 2.1.2.10). Catalysed by glycine cleavage system T protein (aminomethyltransferase): gcvT (G4Q83_03440).
3. Dihydrolipoylprotein <=> Lipoylprotein. Dihydrolipoylprotein + NAD+ <=> Lipoylprotein + NADH + H+ (R03815, EC 1.8.1.4). Catalysed by dihydrolipoyl dehydrogenase: lpdA.
4. From the substrate of step 2: Glycine + Tetrahydrofolate => Ammonia + 5,10-Methylenetetrahydrofolate. Glycine + Tetrahydrofolate + NAD+ <=> 5,10-Methylenetetrahydrofolate + Ammonia + CO2 + NADH + H+ (R01221, EC 1.4.1.27). Catalysed by glycine cleavage system P protein (glycine dehydrogenase): gcvP; dihydrolipoyl dehydrogenase: lpdA; glycine cleavage system T protein (aminomethyltransferase): gcvT; glycine cleavage system H protein: gcvH (G4Q83_03445).

## Further reactions
  Links Enzyme N6-(dihydrolipoyl)lysine + 2-Methylpropanoyl-CoA and [Dihydrolipoyllysine-residue (2-methylpropanoyl)transferase] S-(2-methylpropanoyl)dihydrolipoyllysine. 2-Methylpropanoyl-CoA + Enzyme N6-(dihydrolipoyl)lysine <=> CoA + [Dihydrolipoyllysine-residue (2-methylpropanoyl)transferase] S-(2-methylpropanoyl)dihydrolipoyllysine (R02662, EC 2.3.1.168). Catalysed by 2-oxoisovalerate dehydrogenase E2 component (dihydrolipoyl transacylase): G4Q83_17035.
  Links Enzyme N6-(dihydrolipoyl)lysine + (S)-2-Methylbutanoyl-CoA and [Dihydrolipoyllysine-residue (2-methylpropanoyl)transferase] S-(2-methylbutanoyl)dihydrolipoyllysine. (S)-2-Methylbutanoyl-CoA + Enzyme N6-(dihydrolipoyl)lysine <=> CoA + [Dihydrolipoyllysine-residue (2-methylpropanoyl)transferase] S-(2-methylbutanoyl)dihydrolipoyllysine (R03174, EC 2.3.1.168). Catalysed by 2-oxoisovalerate dehydrogenase E2 component (dihydrolipoyl transacylase): G4Q83_17035.
  Links Enzyme N6-(dihydrolipoyl)lysine + 3-Methylbutanoyl-CoA and [Dihydrolipoyllysine-residue (2-methylpropanoyl)transferase] S-(3-methylbutanoyl)dihydrolipoyllysine. 3-Methylbutanoyl-CoA + Enzyme N6-(dihydrolipoyl)lysine <=> CoA + [Dihydrolipoyllysine-residue (2-methylpropanoyl)transferase] S-(3-methylbutanoyl)dihydrolipoyllysine (R04097, EC 2.3.1.168). Catalysed by 2-oxoisovalerate dehydrogenase E2 component (dihydrolipoyl transacylase): G4Q83_17035.
  2-Oxoglutarate + Thiamin diphosphate => 3-Carboxy-1-hydroxypropyl-ThPP. 2-Oxoglutarate + Thiamin diphosphate <=> 3-Carboxy-1-hydroxypropyl-ThPP + CO2 (R00621, EC 1.2.4.2). Catalysed by 2-oxoglutarate dehydrogenase E1 component: G4Q83_10500.
  3-Carboxy-1-hydroxypropyl-ThPP + Enzyme N6-(lipoyl)lysine <=> [Dihydrolipoyllysine-residue succinyltransferase] S-succinyldihydrolipoyllysine + Thiamin diphosphate (R03316, EC 1.2.4.2). Catalysed by 2-oxoglutarate dehydrogenase E1 component: G4Q83_10500.
  Links Thiamin diphosphate + 3-Methyl-2-oxobutanoic acid and 2-Methyl-1-hydroxypropyl-ThPP. 3-Methyl-2-oxobutanoic acid + Thiamin diphosphate <=> 2-Methyl-1-hydroxypropyl-ThPP + CO2 (R07599, EC 1.2.4.4). Catalysed by 2-oxoisovalerate dehydrogenase E1 component subunit alpha: pdhA (G4Q83_17020); 2-oxoisovalerate dehydrogenase E1 component subunit beta: G4Q83_17025.
  Links 2-Methyl-1-hydroxypropyl-ThPP + Enzyme N6-(lipoyl)lysine and Thiamin diphosphate + [Dihydrolipoyllysine-residue (2-methylpropanoyl)transferase] S-(2-methylpropanoyl)dihydrolipoyllysine. 2-Methyl-1-hydroxypropyl-ThPP + Enzyme N6-(lipoyl)lysine <=> [Dihydrolipoyllysine-residue (2-methylpropanoyl)transferase] S-(2-methylpropanoyl)dihydrolipoyllysine + Thiamin diphosphate (R07600, EC 1.2.4.4). Catalysed by 2-oxoisovalerate dehydrogenase E1 component subunit alpha: pdhA; 2-oxoisovalerate dehydrogenase E1 component subunit beta: G4Q83_17025.
  Links Thiamin diphosphate + 4-Methyl-2-oxopentanoate and 3-Methyl-1-hydroxybutyl-ThPP. 4-Methyl-2-oxopentanoate + Thiamin diphosphate <=> 3-Methyl-1-hydroxybutyl-ThPP + CO2 (R07601, EC 1.2.4.4). Catalysed by 2-oxoisovalerate dehydrogenase E1 component subunit alpha: pdhA; 2-oxoisovalerate dehydrogenase E1 component subunit beta: G4Q83_17025.
  Links 3-Methyl-1-hydroxybutyl-ThPP + Enzyme N6-(lipoyl)lysine and Thiamin diphosphate + [Dihydrolipoyllysine-residue (2-methylpropanoyl)transferase] S-(3-methylbutanoyl)dihydrolipoyllysine. 3-Methyl-1-hydroxybutyl-ThPP + Enzyme N6-(lipoyl)lysine <=> [Dihydrolipoyllysine-residue (2-methylpropanoyl)transferase] S-(3-methylbutanoyl)dihydrolipoyllysine + Thiamin diphosphate (R07602, EC 1.2.4.4). Catalysed by 2-oxoisovalerate dehydrogenase E1 component subunit alpha: pdhA; 2-oxoisovalerate dehydrogenase E1 component subunit beta: G4Q83_17025.
  Links Thiamin diphosphate + (S)-3-Methyl-2-oxopentanoic acid and 2-Methyl-1-hydroxybutyl-ThPP. (S)-3-Methyl-2-oxopentanoic acid + Thiamin diphosphate <=> 2-Methyl-1-hydroxybutyl-ThPP + CO2 (R07603, EC 1.2.4.4). Catalysed by 2-oxoisovalerate dehydrogenase E1 component subunit alpha: pdhA; 2-oxoisovalerate dehydrogenase E1 component subunit beta: G4Q83_17025.
  Links 2-Methyl-1-hydroxybutyl-ThPP + Enzyme N6-(lipoyl)lysine and Thiamin diphosphate + [Dihydrolipoyllysine-residue (2-methylpropanoyl)transferase] S-(2-methylbutanoyl)dihydrolipoyllysine. 2-Methyl-1-hydroxybutyl-ThPP + Enzyme N6-(lipoyl)lysine <=> [Dihydrolipoyllysine-residue (2-methylpropanoyl)transferase] S-(2-methylbutanoyl)dihydrolipoyllysine + Thiamin diphosphate (R07604, EC 1.2.4.4). Catalysed by 2-oxoisovalerate dehydrogenase E1 component subunit alpha: pdhA; 2-oxoisovalerate dehydrogenase E1 component subunit beta: G4Q83_17025.
  [Dihydrolipoyllysine-residue succinyltransferase] S-glutaryldihydrolipoyllysine => Enzyme N6-(dihydrolipoyl)lysine + Glutaryl-CoA. Glutaryl-CoA + Enzyme N6-(dihydrolipoyl)lysine <=> CoA + [Dihydrolipoyllysine-residue succinyltransferase] S-glutaryldihydrolipoyllysine (R02571, EC 2.3.1.61). Catalysed by 2-oxoglutarate dehydrogenase E2 component (dihydrolipoamide succinyltransferase): sucB (G4Q83_10505).
  [Dihydrolipoyllysine-residue succinyltransferase] S-succinyldihydrolipoyllysine => Succinyl-CoA + Enzyme N6-(dihydrolipoyl)lysine. Succinyl-CoA + Enzyme N6-(dihydrolipoyl)lysine <=> CoA + [Dihydrolipoyllysine-residue succinyltransferase] S-succinyldihydrolipoyllysine (R02570, EC 2.3.1.61). Catalysed by 2-oxoglutarate dehydrogenase E2 component (dihydrolipoamide succinyltransferase): sucB.

This pathway is Lipoic acid metabolism - Xanthomonas theicola.
KEGG pathway xth00785
Class: Metabolism > Metabolism of cofactors and vitamins

## Modules complete in this genome
  Glycine cleavage system (M00621)
  Pyruvate oxidation, pyruvate => acetyl-CoA (M00307)
  Lipoic acid biosynthesis, plants and bacteria, octanoyl-ACP => dihydrolipoyl-E2/H (M00881)
